Organism: Pelagibacterium halotolerans B2. Proteins placed by automatic annotation (unreviewed entries).

Sub-pathway: alpha-ribazole from 5,6-dimethylbenzimidazole
Step 1 of 2: nicotinate-nucleotide--dimethylbenzimidazole phosphoribosyltransferase (EC 2.4.2.21). Genes: cobT (KKY_870, G4REQ5)
  5,6-dimethylbenzimidazole + nicotinate beta-D-ribonucleotide = alpha-ribazole 5'-phosphate + nicotinate + H(+) [RHEA:11196]

Pathway: alpha-ribazole biosynthesis (nucleoside biosynthesis) in Pelagibacterium halotolerans B2.
